Solute transport > carrier-mediated transport > CDF superfamily > CDF family
Eragrostis curvula, MapMan bin assignment (PLAZA 5.0)

Identifier: 24.2.9.2
Parent bin: Solute transport > carrier-mediated transport > CDF superfamily
Child terms with annotated genes: Solute transport > carrier-mediated transport > CDF superfamily > CDF family > iron/zinc cation transporter (Fe/Zn-CDF) (1); Solute transport > carrier-mediated transport > CDF superfamily > CDF family > manganese cation transporter (Mn-CDF) (6); Solute transport > carrier-mediated transport > CDF superfamily > CDF family > zinc cation transporter (Zn-CDF) (4); Solute transport > carrier-mediated transport > CDF superfamily > CDF family > metal cation transporter (1)

Solute transport > carrier-mediated transport > CDF superfamily > CDF family > iron/zinc cation transporter (Fe/Zn-CDF) (1):
EJB05_06647

Solute transport > carrier-mediated transport > CDF superfamily > CDF family > manganese cation transporter (Mn-CDF) (6):
EJB05_35873, EJB05_20280, EJB05_18693, EJB05_55476, EJB05_07419, EJB05_31764

Solute transport > carrier-mediated transport > CDF superfamily > CDF family > zinc cation transporter (Zn-CDF) (4):
EJB05_19070, EJB05_34124, EJB05_57027, EJB05_34118

Solute transport > carrier-mediated transport > CDF superfamily > CDF family > metal cation transporter (1):
EJB05_40542
